Aromatic Compound degradation in Microbulbifer variabilis ATCC 700307
Subsystem of EMBL GEMs Microbulbifer variabilis ATCC 700307, a genome-scale metabolic model of Microbulbifer variabilis ATCC 700307. It holds 4 reactions and 1 gene.
The model file names no subsystems; reactions are grouped by the subsystem or pathway that their identifiers have in BiGG, VMH, KEGG or MetaCyc, so a group may be only a fragment of its pathway.

- CoA + 4 H+ + O-Succinylbenzoyl-CoA <=> Succinyl-CoA + Benzoyl-CoA in the cytosol. Benzoylsuccinyl-CoA thiolase, no gene assigned.
- 4 H+ + Succinyl-CoA + Benzoate <=> Succinate + Benzoyl-CoA in the cytosol. Succinyl:benzoate CoA transferase, no gene assigned.
- H2O + NAD+ + Benzaldehyde => 2 H+ + NADH + Benzoate in the cytosol. Benzaldehyde dehydrogenase (EC 1.2.1.29), encoded by WP_020415418.1.
- H2O + NAD+ + 4-Hydroxybenzaldehyde => 4-Hydroxybenzoate + 2 H+ + NADH in the cytosol. VNDH 2 (EC 1.2.1.64), encoded by WP_020415418.1.